EMBL GEMs Rickettsia helvetica C9P9: genome-scale metabolic model of Rickettsia helvetica C9P9
Built automatically with CarveMe from the RefSeq genome (Machado et al. 2018, PMID 30192979).

The model has 814 reactions, 683 metabolites and 191 genes. Metabolites by compartment: cytosol 480, periplasm 109, extracellular space 94.
The model file names no subsystems; reactions are grouped by the subsystem or pathway that their identifiers have in BiGG, VMH, KEGG or MetaCyc, so a group may be only a fragment of its pathway.

Subsystems (reactions, genes):
- Cell Envelope Biosynthesis: 110, 23
- Exchange and demand reactions: 95, 0
- Glycerophospholipid metabolism: 83, 7
- Transport, Inner Membrane: 67, 10
- Cofactor and Prosthetic Group Biosynthesis: 65, 39
- Transport: 48, 6
- Nucleotide Salvage Pathway: 33, 16
- Lipopolysaccharide Biosynthesis / Recycling: 26, 12
- Transport, extracellular: 25, 9
- Inorganic Ion Transport and Metabolism: 23, 10
- Membrane Lipid Metabolism: 22, 6
- Alternate Carbon Metabolism: 21, 10
- Murein Recycling: 20, 7
- Transport, Outer Membrane Porin: 16, 1
- Threonine and Lysine Metabolism: 9, 6
- Transport, Outer Membrane: 9, 3
- Citric Acid Cycle: 8, 7
- Oxidative Phosphorylation: 8, 8
- Folate Metabolism: 8, 3
- Murein Biosynthesis: 7, 4
- Cysteine Metabolism: 6, 7
- Lysine metabolism: 6, 3
- Fatty Acid Metabolism: 6, 1
- Valine, leucine, and isoleucine metabolism: 6, 2
- Pyruvate metabolism: 5, 1
- Reactions with no subsystem: 5, 4
- Glycolysis / Gluconeogenesis: 5, 2
- Purine and Pyrimidine Biosynthesis: 4, 2
- Methionine Metabolism: 3, 0
- Pyrimidine metabolism: 3, 2
- Tyrosine, Tryptophan, and Phenylalanine Metabolism: 3, 2
- PHAs Metabolism: 2, 0
- Nucleotide Metabolism: 2, 2
- TCA cycle: 2, 1
- Alanine and Aspartate Metabolism: 2, 2
- Aromatic Compound degradation: 2, 0
- Vitamins and Cofactor Biosynthesis: 2, 1
- Folate biosynthesis: 2, 0
- Glycine and Serine Metabolism: 2, 1
- Galactose metabolism: 2, 0
- Glutamate metabolism: 2, 1
- Anaplerotic Reactions: 2, 2
- Biomass and maintenance functions: 2, 2
- Central Metabolism: 2, 2
- Arginine and proline metabolism: 2, 1
- Glycine, serine, alanine, and threonine metabolism: 2, 2
- Benzoate degradation: 1, 0
- Aminosugars metabolism: 1, 0
- Nucleotides: 1, 1
- Stickland Reaction: 1, 0
- ATP-driven transport: 1, 3
- Secondary transporters: 1, 0
- Glycine, serine and threonine metabolism: 1, 0
- Purine metabolism: 1, 0
- UTP/CTP de novo Synthesis: 1, 0
- Phenylacetyl-CoA pathway: 1, 0
- Fatty acid activation: 1, 0
- Respiratory chain: 1, 0
- Glyoxylate and dicarboxylate metabolism: 1, 1
- Butanoate metabolism: 1, 0
- Citrate cycle (TCA cycle): 1, 1
- Channel-type facilitator: 1, 1
- Terpenoid backbone biosynthesis: 1, 0
- Other: 1, 0
- Nitrite metabolism: 1, 1
- Photorespiration/Glyoxylate Degredation: 1, 0
- Phenylalanine metabolism: 1, 0
- Amino Acid Metabolism: 1, 0
- Propanoate metabolism: 1, 1
- Pyridoxine Metabolism: 1, 0
- Pentose and glucuronate interconversions: 1, 0
- Pentose phosphate pathway: 1, 1
- Oxidoreduction of electron transfer metabolites: 1, 1
- Cofactor and Prosthetic Group Metabolism: 1, 2
- Aminosugar metabolism: 1, 1

Biomass reaction Biomass reaction: 0.000215957 10-Formyltetrahydrofolate + 0.497466 L-Alanine + 0.000215957 S-Adenosyl-L-methionine + 0.286451 L-Arginine + 0.233442 L-Asparagine + 0.233442 L-Aspartate + 52.4155 ATP + 0.00504062 Calcium + 0.00504062 Chloride + 0.000557809 Coenzyme A + 9.68419e-05 Co2+ + 0.129292 CTP + 0.000686609 Cu2+ + 0.0886878 L-Cysteine + 0.0253397 DATP + 0.0261638 DCTP + 0.0261638 DGTP + 0.0253397 DTTP + 0.000215957 Flavin adenine dinucleotide oxidized + 0.00650293 Fe2+ + 0.00756142 Fe3+ + 0.254849 L-Glutamine + 0.254849 L-Glutamate + 0.59329 Glycine + 0.208303 GTP + 47.0666 H2O + 0.0917461 L-Histidine + 0.281354 L-Isoleucine + 0.189029 Potassium + 0.436303 L-Leucine + 0.332324 L-Lysine + 0.148832 L-Methionine + 0.00840103 Magnesium + 0.000215957 5,10-Methylenetetrahydrofolate + 0.000669178 Mn2+ + 9.68419e-05 Menaquinol 8 + 0.00177318 Nicotinamide adenine dinucleotide + 0.000432883 Nicotinamide adenine dinucleotide phosphate + 0.179414 L-Phenylalanine + 0.214074 L-Proline + 0.000215957 Pyridoxal 5'-phosphate + 0.000215957 Riboflavin + 0.208977 L-Serine + 0.004201 Sulfate + 0.000215957 5,6,7,8-Tetrahydrofolate + 0.000215957 Thiamine diphosphate + 0.245675 L-Threonine + 0.0550478 L-Tryptophan + 0.133541 L-Tyrosine + 0.0968419 Undecaprenyl-diphospho-N-acetylmuramoyl-(N-acetylglucosamine)-L-ala-D-glu-meso-2,6-diaminopimeloyl-D-ala-D-ala + 0.139553 UTP + 0.409798 L-Valine + 0.000330231 Zinc => 52.2462 ADP + 52.2462 H+ + 52.242 Phosphate + 0.749462 Diphosphate